Peptidoglycan biosynthesis - Guyparkeria halophila
KEGG pathway ghl00550
Organism: Guyparkeria halophila (Prokaryotes > Bacteria > other Gammaproteobacteria > Guyparkeria)
Genes are placed on KEGG's reference pathway by orthology. The organism may not use every step.
Class: Metabolism > Glycan biosynthesis and metabolism

[Reactions]
* UDP-N-acetyl-alpha-D-glucosamine => UDP-N-acetyl-3-(1-carboxyvinyl)-D-glucosamine. Phosphoenolpyruvate + UDP-N-acetyl-alpha-D-glucosamine <=> UDP-N-acetyl-3-(1-carboxyvinyl)-D-glucosamine + Orthophosphate (R00660, EC 2.5.1.7). Catalysed by UDP-N-acetylglucosamine 1-carboxyvinyltransferase: murA (GM160_06825).
* UDP-N-acetyl-3-(1-carboxyvinyl)-D-glucosamine => UDP-N-acetylmuramate. UDP-N-acetylmuramate + NAD+ <=> UDP-N-acetyl-3-(1-carboxyvinyl)-D-glucosamine + NADH + H+ (R03191, EC 1.3.1.98). Catalysed by UDP-N-acetylmuramate dehydrogenase: GM160_06385.
* UDP-N-acetylmuramate => UDP-N-acetylmuramoyl-L-alanine. ATP + UDP-N-acetylmuramate + L-Alanine <=> ADP + Orthophosphate + UDP-N-acetylmuramoyl-L-alanine (R03193, EC 6.3.2.8). Catalysed by UDP-N-acetylmuramate--alanine ligase: murC (GM160_09180).
* UDP-N-acetylmuramoyl-L-alanine => UDP-N-acetylmuramoyl-L-alanyl-D-glutamate. ATP + UDP-N-acetylmuramoyl-L-alanine + D-Glutamate <=> ADP + Orthophosphate + UDP-N-acetylmuramoyl-L-alanyl-D-glutamate (R02783, EC 6.3.2.9). Catalysed by UDP-N-acetylmuramoylalanine--D-glutamate ligase: murD (GM160_09195).
* UDP-N-acetylmuramoyl-L-alanyl-gamma-D-glutamyl-L-lysine + D-Alanyl-D-alanine => UDPMurNAc(oyl-L-Ala-D-gamma-Glu-L-Lys-D-Ala-D-Ala). ATP + UDP-N-acetylmuramoyl-L-alanyl-gamma-D-glutamyl-L-lysine + D-Alanyl-D-alanine <=> ADP + Orthophosphate + UDPMurNAc(oyl-L-Ala-D-gamma-Glu-L-Lys-D-Ala-D-Ala) (R04573, EC 6.3.2.10). Catalysed by UDP-N-acetylmuramoyl-tripeptide--D-alanyl-D-alanine ligase: murF (GM160_09205).
* UDPMurNAc(oyl-L-Ala-D-gamma-Glu-L-Lys-D-Ala-D-Ala) + di-trans,poly-cis-Undecaprenyl phosphate => MurAc(oyl-L-Ala-D-gamma-Glu-L-Lys-D-Ala-D-Ala)-diphospho-undecaprenol. UDPMurNAc(oyl-L-Ala-D-gamma-Glu-L-Lys-D-Ala-D-Ala) + di-trans,poly-cis-Undecaprenyl phosphate <=> UMP + MurAc(oyl-L-Ala-D-gamma-Glu-L-Lys-D-Ala-D-Ala)-diphospho-undecaprenol (R05629, EC 2.7.8.13). Catalysed by phospho-N-acetylmuramoyl-pentapeptide-transferase: GM160_09200.
* MurAc(oyl-L-Ala-D-gamma-Glu-L-Lys-D-Ala-D-Ala)-diphospho-undecaprenol => Undecaprenyl-diphospho-N-acetylmuramoyl-(N-acetylglucosamine)-L-alanyl-gamma-D-glutamyl-L-lysyl-D-alanyl-D-alanine. MurAc(oyl-L-Ala-D-gamma-Glu-L-Lys-D-Ala-D-Ala)-diphospho-undecaprenol + UDP-N-acetyl-alpha-D-glucosamine <=> Undecaprenyl-diphospho-N-acetylmuramoyl-(N-acetylglucosamine)-L-alanyl-gamma-D-glutamyl-L-lysyl-D-alanyl-D-alanine + UDP (R05662, EC 2.4.1.227). Catalysed by UDP-N-acetylglucosamine--N-acetylmuramyl-(pentapeptide) pyrophosphoryl-undecaprenol N-acetylglucosamine transferase: murG (GM160_09185).
* UDP-N-acetylmuramoyl-L-alanyl-D-glutamate => UDP-N-acetylmuramoyl-L-alanyl-gamma-D-glutamyl-meso-2,6-diaminopimelate. ATP + UDP-N-acetylmuramoyl-L-alanyl-D-glutamate + meso-2,6-Diaminoheptanedioate <=> ADP + Orthophosphate + UDP-N-acetylmuramoyl-L-alanyl-gamma-D-glutamyl-meso-2,6-diaminopimelate (R02788, EC 6.3.2.13). Catalysed by UDP-N-acetylmuramoyl-L-alanyl-D-glutamate--2,6-diaminopimelate ligase: GM160_09210.
* UDP-N-acetylmuramoyl-L-alanyl-gamma-D-glutamyl-meso-2,6-diaminopimelate + D-Alanyl-D-alanine => UDP-N-acetylmuramoyl-L-alanyl-D-glutamyl-6-carboxy-L-lysyl-D-alanyl-D-alanine. ATP + UDP-N-acetylmuramoyl-L-alanyl-gamma-D-glutamyl-meso-2,6-diaminopimelate + D-Alanyl-D-alanine <=> ADP + Orthophosphate + UDP-N-acetylmuramoyl-L-alanyl-D-glutamyl-6-carboxy-L-lysyl-D-alanyl-D-alanine (R04617, EC 6.3.2.10). Catalysed by UDP-N-acetylmuramoyl-tripeptide--D-alanyl-D-alanine ligase: murF.
* UDP-N-acetylmuramoyl-L-alanyl-D-glutamyl-6-carboxy-L-lysyl-D-alanyl-D-alanine + di-trans,poly-cis-Undecaprenyl phosphate => Undecaprenyl-diphospho-N-acetylmuramoyl-L-alanyl-D-glutamyl-meso-2,6-diaminopimeloyl-D-alanyl-D-alanine. UDP-N-acetylmuramoyl-L-alanyl-D-glutamyl-6-carboxy-L-lysyl-D-alanyl-D-alanine + di-trans,poly-cis-Undecaprenyl phosphate <=> UMP + Undecaprenyl-diphospho-N-acetylmuramoyl-L-alanyl-D-glutamyl-meso-2,6-diaminopimeloyl-D-alanyl-D-alanine (R05630, EC 2.7.8.13). Catalysed by phospho-N-acetylmuramoyl-pentapeptide-transferase: GM160_09200.
* Undecaprenyl-diphospho-N-acetylmuramoyl-L-alanyl-D-glutamyl-meso-2,6-diaminopimeloyl-D-alanyl-D-alanine => Undecaprenyl-diphospho-N-acetylmuramoyl-(N-acetylglucosamine)-L-alanyl-D-glutamyl-meso-2,6-diaminopimeloyl-D-alanyl-D-alanine. Undecaprenyl-diphospho-N-acetylmuramoyl-L-alanyl-D-glutamyl-meso-2,6-diaminopimeloyl-D-alanyl-D-alanine + UDP-N-acetyl-alpha-D-glucosamine <=> Undecaprenyl-diphospho-N-acetylmuramoyl-(N-acetylglucosamine)-L-alanyl-D-glutamyl-meso-2,6-diaminopimeloyl-D-alanyl-D-alanine + UDP (R05032, EC 2.4.1.227). Catalysed by UDP-N-acetylglucosamine--N-acetylmuramyl-(pentapeptide) pyrophosphoryl-undecaprenol N-acetylglucosamine transferase: murG.
* UDP-N-acetyl-3-(1-carboxyvinyl)-D-glucosamine => UDP-N-acetylmuramate. UDP-N-acetylmuramate + NADP+ <=> UDP-N-acetyl-3-(1-carboxyvinyl)-D-glucosamine + NADPH + H+ (R03192, EC 1.3.1.98). Catalysed by UDP-N-acetylmuramate dehydrogenase: GM160_06385.
* D-Alanine <=> D-Alanyl-D-alanine. ATP + 2 D-Alanine <=> ADP + Orthophosphate + D-Alanyl-D-alanine (R01150, EC 6.3.2.4). Catalysed by D-alanine-D-alanine ligase: GM160_09175.
* trans,trans-Farnesyl diphosphate => di-trans,poly-cis-Undecaprenyl diphosphate. trans,trans-Farnesyl diphosphate + 8 Isopentenyl diphosphate <=> di-trans,poly-cis-Undecaprenyl diphosphate + 8 Diphosphate (R06447, EC 2.5.1.31). Catalysed by undecaprenyl diphosphate synthase: uppS (GM160_09065).
* di-trans,poly-cis-Undecaprenyl diphosphate => di-trans,poly-cis-Undecaprenyl phosphate. di-trans,poly-cis-Undecaprenyl diphosphate + H2O <=> di-trans,poly-cis-Undecaprenyl phosphate + Orthophosphate (R05627, EC 3.6.1.27). Catalysed by undecaprenyl-diphosphatase: GM160_09400; undecaprenyl-diphosphatase: GM160_00505.

[Other genes on the map]
* mtgA (GM160_10485): monofunctional biosynthetic peptidoglycan transglycosylase [K03814; EC 2.4.99.28]
* GM160_02185: PBP1A family penicillin-binding protein [K05366; EC 2.4.99.28, 3.4.16.4]
* mrcB (GM160_08725): penicillin-binding protein 1B [K05365; EC 2.4.99.28, 3.4.16.4]
* ftsW (GM160_09190): putative lipid II flippase FtsW [K03588; EC 2.4.99.28]
* rodA (GM160_01605): rod shape-determining protein RodA [K05837; EC 2.4.99.28]
* mrdA (GM160_01600): penicillin-binding protein 2 [K05515; EC 3.4.16.4]
* GM160_09215: penicillin-binding protein 2 [K03587; EC 3.4.16.4]
* GM160_01620: serine-type D-Ala-D-Ala carboxypeptidase [K07258; EC 3.4.16.4]
* dacB (GM160_07460): D-alanyl-D-alanine carboxypeptidase/D-alanyl-D-alanine-endopeptidase [K07259; EC 3.4.16.4, 3.4.21.-]
